One subsystem of EMBL GEMs Ktedonobacter racemifer DSM 44963 SOSP1 21, a genome-scale metabolic model of Ktedonobacter racemifer DSM 44963 SOSP1 21: 43 reactions and 38 genes.
The model file names no subsystems; reactions are grouped by the subsystem or pathway that their identifiers have in BiGG, VMH, KEGG or MetaCyc, so a group may be only a fragment of its pathway.

reaction | equation | compartment | EC | gene rule | PMID
Calcium (Ca+2) transport out via proton antiport (periplasm) | Calcium [cytosol] + H+ [periplasm] -> H+ [cytosol] + Calcium [periplasm] | several | - | WP_007915380.1 | -
Calcium / sodium antiporter (1:1) | Calcium [cytosol] + Sodium [periplasm] <-> Sodium [cytosol] + Calcium [periplasm] | several | - | WP_007903982.1 or WP_007915882.1 or WP_040447850.1 | -
Cuprous Oxidase (Cu+1) | 4 Cu+ + 4 H+ + O2 -> 4 Cu2+ + 2 H2O | periplasm | 1.16.3 | WP_007917648.1 | -
Copper transport in via permease (no H+) | Cu2+ [periplasm] -> Cu2+ [cytosol] | several | - | WP_007920001.1 | -
Copper (Cu+2) ABC transporter (periplasm) | ATP [cytosol] + Cu2+ [cytosol] + H2O [cytosol] -> ADP [cytosol] + H+ [cytosol] + Phosphate [cytosol] + Cu2+ [periplasm] | several | 3.6.3.4 | WP_007904568.1 | -
Glycosyl transferase | Enterochelin + UDPglucose -> H+ + UDP + Enterobactin monoglycosylated | cytosol | - | WP_007920028.1 | -
Glycosyl transferase | UDPglucose + Enterobactin monoglycosylated -> H+ + UDP + Salmochelin-S4 | cytosol | - | WP_007920028.1 | -
FMNH2-dependent monooxygenase | Reduced FMN + Isethionic acid + O2 -> FMN + Glycolaldehyde + H+ + H2O + Sulfite | cytosol | 1.14.14.5 | WP_007904728.1 or WP_007908792.1 or WP_007909157.1 or WP_007923148.1 | -
FMNH2-dependent monooxygenase (methanesulfonate) | Reduced FMN + Methanesulfonate + O2 -> Formaldehyde + FMN + H+ + H2O + Sulfite | cytosol | 1.14.14.5 | WP_007904728.1 or WP_007908792.1 or WP_007909157.1 or WP_007923148.1 | -
FMNH2-dependent monooxygenase (ethanesulfonate) | Ethanesulfonate + Reduced FMN + O2 -> Acetaldehyde + FMN + H+ + H2O + Sulfite | cytosol | - | WP_007904728.1 or WP_007908792.1 or WP_007909157.1 or WP_007923148.1 | -
FMNH2-dependent monooxygenase (butanesulfonate) | Butanesulfonate + Reduced FMN + O2 -> Butanal + FMN + H+ + H2O + Sulfite | cytosol | 1.14.14.5 | WP_007908792.1 or WP_007909157.1 or WP_007923148.1 | -
FMNH2-dependent monooxygenase (sulfoacetate) | Reduced FMN + O2 + Sulfoacetate -> FMN + Glyoxylate + H+ + H2O + Sulfite | cytosol | - | WP_007908792.1 or WP_007909157.1 or WP_007923148.1 | -
Mercury (Hg+2) ABC transporter (periplasm) | ATP [cytosol] + H2O [cytosol] + Hg2+ [cytosol] -> ADP [cytosol] + H+ [cytosol] + Phosphate [cytosol] + Hg2+ [periplasm] | several | - | WP_007904568.1 | -
Mercury (Hg+2) transport out via proton antiport (periplasm) | Hg2+ [cytosol] + H+ [periplasm] -> H+ [cytosol] + Hg2+ [periplasm] | several | - | WP_007907569.1 or WP_007914258.1 | -
Magnesium (Mg+2) transport in/out via proton antiport (periplasm) | 2 H+ [cytosol] + Magnesium [periplasm] <-> Magnesium [cytosol] + 2 H+ [periplasm] | several | - | - | -
Magnesium (Mg+2) ABC transporter (ubtake, periplasm) | ATP [cytosol] + H2O [cytosol] + Magnesium [periplasm] -> ADP [cytosol] + H+ [cytosol] + Magnesium [cytosol] + Phosphate [cytosol] | several | 3.6.3.2 | WP_007903557.1 or WP_007919760.1 or WP_007923201.1 | -
Sodium proton antiporter (H:NA is 2) (periplasm) | Sodium [cytosol] + 2 H+ [periplasm] -> 2 H+ [cytosol] + Sodium [periplasm] | several | - | WP_007909968.1 | -
Sodium transport out via proton antiport (cytoplasm to periplasm) | Sodium [cytosol] + H+ [periplasm] -> H+ [cytosol] + Sodium [periplasm] | several | - | WP_007908069.1 or WP_007919070.1 or WP_007920140.1 or WP_007920619.1 | -
Ammonia reversible transport (periplasm) | Ammonium [periplasm] <-> Ammonium [cytosol] | several | - | none (spontaneous) | -
O2 transport via diffusion (periplasm) | O2 [periplasm] <-> O2 [cytosol] | several | - | none (spontaneous) | -
Salmochelin S4 transport secretion periplasm | H+ [periplasm] + Salmochelin-S4 [periplasm] -> H+ [cytosol] + Salmochelin-S4 [extracellular space] | several | - | - | -
Cadmium (Cd+2) ABC transporter (periplasm) | ATP [cytosol] + Cadmium [cytosol] + H2O [cytosol] -> ADP [cytosol] + H+ [cytosol] + Phosphate [cytosol] + Cadmium [periplasm] | several | 3.6.3.46 | WP_007904568.1 | -
Cadmium (+2) transport in via permease (no H+) | Cadmium [periplasm] -> Cadmium [cytosol] | several | - | WP_007920001.1 | -
Cadmium (Cd+2) transport out via proton antiport (periplasm) | Cadmium [cytosol] + H+ [periplasm] -> H+ [cytosol] + Cadmium [periplasm] | several | - | WP_007907569.1 or WP_007910130.1 or WP_007914258.1 or WP_007919179.1 or WP_052568730.1 | -
Cobalt (Co+2) ABC transporter (periplasm) | ATP [cytosol] + Co2+ [cytosol] + H2O [cytosol] -> ADP [cytosol] + H+ [cytosol] + Phosphate [cytosol] + Co2+ [periplasm] | several | - | WP_007904568.1 | -
Cobalt transport in via permease (no H+) | Co2+ [periplasm] -> Co2+ [cytosol] | several | - | WP_007920001.1 | -
Cobalt (Co+2) transport out via proton antiport (periplasm) | Co2+ [cytosol] + H+ [periplasm] -> H+ [cytosol] + Co2+ [periplasm] | several | - | WP_007907569.1 or WP_007910130.1 or WP_007914258.1 or WP_007919179.1 or WP_052568730.1 | -
Iron (II) transport via ABC system (periplasm) | ATP [cytosol] + H2O [cytosol] + Fe2+ [periplasm] -> ADP [cytosol] + Fe2+ [cytosol] + H+ [cytosol] + Phosphate [cytosol] | several | - | WP_007909098.1 or WP_007920751.1 or WP_083814698.1 | -
Iron (Fe+2) transport out via proton antiport (periplasm) | Fe2+ [cytosol] + H+ [periplasm] -> H+ [cytosol] + Fe2+ [periplasm] | several | - | WP_007907569.1 or WP_007914258.1 | -
Iron (II) transport in via proton symport (periplasm) | Fe2+ [periplasm] + H+ [periplasm] -> Fe2+ [cytosol] + H+ [cytosol] | several | - | WP_007915613.1 | -
Iron (+2) transport in via permease (no H+) | Fe2+ [periplasm] -> Fe2+ [cytosol] | several | - | WP_007920001.1 | -
Ferroxidase | 4 Fe2+ + 4 H+ + O2 -> 4 Fe3+ + 2 H2O | periplasm | 1.16.3.1 | WP_007917648.1 | -
Potassium ABC transporter (periplasm) | ATP [cytosol] + H2O [cytosol] + Potassium [periplasm] -> ADP [cytosol] + H+ [cytosol] + Potassium [cytosol] + Phosphate [cytosol] | several | 3.6.3.12 | (WP_007910037.1 and WP_007910038.1 and WP_007918072.1) or (WP_007910037.1 and WP_007910038.1 and WP_040448908.1) or (WP_007910037.1 and WP_007910054.1 and WP_007918072.1) or (WP_007910037.1 and WP_040448905.1 and WP_040448908.1) | -
Potassium transport out via proton antiport (periplasm) | Potassium [cytosol] + H+ [periplasm] -> H+ [cytosol] + Potassium [periplasm] | several | - | WP_007920140.1 or WP_007920619.1 | -
Potassium transport in via proton symport (periplasm) | H+ [periplasm] + Potassium [periplasm] -> H+ [cytosol] + Potassium [cytosol] | several | - | WP_007904264.1 or WP_007911780.1 or WP_007919905.1 | -
Manganese (Mn+2) transport out via proton antiport (periplasm) | Mn2+ [cytosol] + H+ [periplasm] -> H+ [cytosol] + Mn2+ [periplasm] | several | - | WP_007907569.1 or WP_007910130.1 or WP_007914258.1 or WP_007919179.1 or WP_052568730.1 | -
Manganese transport in via permease (no H+) | Mn2+ [periplasm] -> Mn2+ [cytosol] | several | - | WP_007920001.1 | -
Nickle (Ni+2) ABC transporter (periplasm) | ATP [cytosol] + H2O [cytosol] + Nickel [cytosol] -> ADP [cytosol] + H+ [cytosol] + Phosphate [cytosol] + Nickel [periplasm] | several | 3.6.3.24 | WP_007904568.1 | -
Nickel transport via ABC system (uptake, periplasm) | ATP [cytosol] + H2O [cytosol] + Nickel [periplasm] -> ADP [cytosol] + H+ [cytosol] + Nickel [cytosol] + Phosphate [cytosol] | several | 3.6.3.24 | WP_007903557.1 | -
Nickle (Ni+2) transport out via proton antiport (periplasm) | Nickel [cytosol] + H+ [periplasm] -> H+ [cytosol] + Nickel [periplasm] | several | - | WP_007907569.1 or WP_007910130.1 or WP_007914258.1 or WP_007919179.1 or WP_052568730.1 | -
Zinc (Zn+2) ABC transporter, efflux (periplasm) | ATP [cytosol] + H2O [cytosol] + Zinc [cytosol] -> ADP [cytosol] + H+ [cytosol] + Phosphate [cytosol] + Zinc [periplasm] | several | 3.6.3.5 | WP_007904568.1 | -
Zinc transport in via permease (no H+) | Zinc [periplasm] -> Zinc [cytosol] | several | - | WP_007920001.1 | -
Zinc (Zn+2) transport out via proton antiport (periplasm) | Zinc [cytosol] + H+ [periplasm] -> H+ [cytosol] + Zinc [periplasm] | several | - | WP_007907569.1 or WP_007910130.1 or WP_007914258.1 or WP_007919179.1 or WP_052568730.1 | -

Subsystem: Inorganic Ion Transport and Metabolism